Organism: Triticum turgidum
Source: MapMan bin assignment (PLAZA 5.0)

Microtubular network (209):
TRITD1Av1G176190, TRITD1Bv1G053520, TRITD1Av1G160200, TRITD2Av1G068820, TRITD5Bv1G136140, TRITD7Av1G166190, TRITD7Av1G113350, TRITD6Av1G049080, TRITD7Bv1G028390, TRITD5Av1G258660, TRITD3Bv1G137370, TRITD5Bv1G047160, TRITD4Av1G127470, TRITD2Bv1G227540, TRITD2Av1G186780, TRITD1Av1G038700, TRITD7Av1G204110, TRITD6Bv1G061520, TRITD7Av1G130930, TRITD6Av1G089200, TRITD2Av1G267190, TRITD7Bv1G021210, TRITD1Bv1G051340, TRITD2Bv1G242510, TRITD2Av1G264750,
TRITD5Bv1G054890, TRITD5Bv1G218530, TRITD7Bv1G069770, TRITD6Av1G082930, TRITD1Bv1G119160, TRITD5Av1G051280, TRITD1Av1G198570, TRITD5Bv1G199930, TRITD6Av1G200080, TRITD5Av1G251070, TRITD3Bv1G081420, TRITD5Av1G142610, TRITD2Av1G063870, TRITD2Bv1G038590, TRITD5Bv1G234450, TRITD6Av1G153400, TRITD3Bv1G127230, TRITD2Bv1G110860, TRITD3Bv1G161710, TRITD6Bv1G215280, TRITD2Av1G198660, TRITD7Av1G053370, TRITD2Bv1G083380, TRITD4Bv1G054340, TRITD1Av1G109510,
TRITD3Av1G002600, TRITD1Bv1G162200, TRITD3Bv1G002890, TRITD6Bv1G019930, TRITD1Bv1G174250, TRITD1Av1G164280, TRITD5Bv1G208600, TRITD4Av1G201530, TRITD5Av1G033850, TRITD1Av1G115730, TRITD6Av1G030110, TRITD5Av1G028250, TRITD1Bv1G190690, TRITD2Av1G095700, TRITD2Bv1G069630, TRITD5Bv1G170230, TRITD1Av1G038870, TRITD1Av1G017850, TRITD5Bv1G028270, TRITD1Av1G185690, TRITD4Bv1G050770, TRITD4Av1G046650, TRITD4Av1G002230, TRITD2Av1G087680, TRITD5Av1G209430,
TRITD3Bv1G102610, TRITD1Bv1G145640, TRITD4Av1G012680, TRITD6Bv1G096040, TRITD5Av1G014280, TRITD5Av1G120510, TRITD5Bv1G121960, TRITD6Bv1G047000, TRITD2Av1G237510, TRITD2Av1G278320, TRITD6Bv1G139650, TRITD2Av1G214990, TRITD2Av1G074010, TRITD2Bv1G196620, TRITD2Bv1G162100, TRITD7Av1G021070, TRITD5Bv1G187860, TRITD4Bv1G146720, TRITD5Bv1G070460, TRITD2Av1G228580, TRITD7Bv1G195120, TRITD5Av1G212620, TRITD7Bv1G123750, TRITD4Bv1G004500, TRITD7Bv1G098250,
TRITD1Bv1G150100, TRITD1Bv1G217740, TRITD1Bv1G188190, TRITD5Bv1G015270, TRITD3Av1G206030, TRITD5Bv1G013380, TRITD4Av1G188370, TRITD7Bv1G196280, TRITD1Bv1G051090, TRITD7Bv1G194860, TRITD2Av1G234280, TRITD7Av1G191470, TRITD6Bv1G195280, TRITD3Av1G076770, TRITD2Bv1G078820, TRITD6Bv1G043500, TRITD2Av1G201730, TRITD4Bv1G173180, TRITD5Bv1G205760, TRITD4Bv1G160950, TRITD7Av1G047290, TRITD7Av1G247220, TRITD5Av1G117220, TRITD5Av1G015890, TRITD3Av1G084360,
TRITD5Av1G203970, TRITD5Av1G180320, TRITD1Bv1G021670, TRITD2Av1G231490, TRITD5Av1G074960, TRITD2Bv1G230570, TRITD6Bv1G086630, TRITD5Bv1G201980, TRITD6Av1G034350, TRITD7Av1G055770, TRITD4Bv1G043090, TRITD7Av1G042300, TRITD7Av1G118550, TRITD5Av1G146240, TRITD4Av1G130550, TRITD5Bv1G099680, TRITD3Av1G182320, TRITD2Bv1G136520, TRITD7Av1G246950, TRITD5Bv1G098110, TRITD6Av1G000810, TRITD5Av1G220740, TRITD3Bv1G214120, TRITD4Av1G099780, TRITD1Av1G219210,
TRITD7Bv1G083040, TRITD3Bv1G186730, TRITD6Av1G013170, TRITD3Av1G150230, TRITD7Bv1G103330, TRITD5Av1G209270, TRITD3Av1G227260, TRITD2Bv1G096390, TRITD5Bv1G205940, TRITD5Av1G235200, TRITD7Av1G108720, TRITD2Bv1G074730, TRITD1Bv1G108840, TRITD3Av1G104380, TRITD7Bv1G152790, TRITD1Bv1G019300, TRITD4Bv1G122080, TRITD5Av1G142880, TRITD5Bv1G132780, TRITD5Av1G205930, TRITD2Bv1G152640, TRITD4Av1G057020, TRITD2Bv1G179230, TRITD4Bv1G116990, TRITD2Bv1G190100,
TRITD7Bv1G157620, TRITD4Bv1G207850, TRITD1Av1G016220, TRITD5Bv1G132070, TRITD3Bv1G088030, TRITD2Bv1G092590, TRITD2Bv1G164720, TRITD2Av1G162320, TRITD7Bv1G016020, TRITD2Bv1G057600, TRITD3Av1G156300, TRITD7Bv1G032030, TRITD5Bv1G031930, TRITD5Bv1G105960, TRITD1Av1G147400, TRITD5Av1G126630, TRITD3Av1G139550, TRITD5Av1G085720, TRITD2Bv1G199340, TRITD5Av1G174820, TRITD2Av1G059310, TRITD2Av1G043650, TRITD1Av1G040890, TRITD4Av1G159940, TRITD5Bv1G165310,
TRITD3Bv1G133110, TRITD7Av1G248110, TRITD4Av1G023790, TRITD6Av1G217100, TRITD4Av1G240390, TRITD4Bv1G200610, TRITD7Bv1G084330, TRITD6Av1G217270, TRITD2Bv1G193570

Microfilament network (216):
TRITD2Bv1G213380, TRITD5Bv1G218520, TRITD6Av1G117000, TRITD1Av1G083160, TRITD2Av1G242070, TRITD3Bv1G100350, TRITD6Bv1G196760, TRITD5Bv1G230050, TRITD3Bv1G145170, TRITD3Av1G269290, TRITD1Bv1G107310, TRITD6Bv1G220310, TRITD3Av1G192020, TRITD2Av1G062260, TRITD6Bv1G206580, TRITD7Bv1G001860, TRITD7Av1G267670, TRITD2Bv1G189350, TRITD2Bv1G025260, TRITD2Bv1G055110, TRITD3Bv1G220660, TRITD3Av1G287050, TRITD4Av1G031780, TRITD5Bv1G100540, TRITD5Bv1G000110,
TRITD1Av1G223720, TRITD2Bv1G037010, TRITD7Bv1G204560, TRITD2Av1G040890, TRITD5Av1G039300, TRITD3Av1G033590, TRITD3Bv1G063510, TRITD4Av1G007580, TRITD2Bv1G074950, TRITD7Av1G062320, TRITD7Av1G258300, TRITD3Av1G157410, TRITD7Bv1G055860, TRITD6Bv1G165990, TRITD2Bv1G073240, TRITD7Bv1G039110, TRITD4Av1G193710, TRITD6Av1G191880, TRITD5Av1G084360, TRITD1Av1G016870, TRITD2Av1G229700, TRITD6Bv1G058220, TRITD5Av1G232800, TRITD4Av1G055990, TRITD1Bv1G019880,
TRITD5Av1G232760, TRITD5Bv1G101890, TRITD6Av1G157060, TRITD2Av1G251420, TRITD7Av1G080940, TRITD7Bv1G219470, TRITD5Av1G122440, TRITD2Av1G199800, TRITD5Av1G123500, TRITD2Bv1G202850, TRITD5Av1G119080, TRITD1Bv1G156530, TRITD2Bv1G019940, TRITD4Bv1G138050, TRITD5Av1G093080, TRITD3Av1G133700, TRITD3Av1G028390, TRITD3Av1G221470, TRITD3Av1G166790, TRITD5Bv1G252470, TRITD6Av1G201690, TRITD3Bv1G212410, TRITD2Bv1G163030, TRITD1Bv1G082260, TRITD7Bv1G082570,
TRITD3Av1G149430, TRITD7Bv1G120010, TRITD5Bv1G232040, TRITD2Bv1G039890, TRITD1Av1G104720, TRITD6Av1G210400, TRITD3Bv1G174620, TRITD3Bv1G122250, TRITD7Av1G110570, TRITD4Av1G154050, TRITD7Av1G162350, TRITD7Av1G254480, TRITD1Bv1G197610, TRITD2Av1G070070, TRITD6Av1G177680, TRITD1Bv1G018210, TRITD1Bv1G034880, TRITD3Bv1G263900, TRITD4Av1G213680, TRITD4Bv1G090800, TRITD3Av1G198160, TRITD4Av1G092590, TRITD1Av1G117040, TRITD6Av1G045170, TRITD1Av1G119850,
TRITD5Bv1G076310, TRITD5Av1G220730, TRITD5Av1G001620, TRITD2Av1G103770, TRITD2Bv1G085010, TRITD3Av1G281120, TRITD1Bv1G080430, TRITD4Bv1G012700, TRITD1Av1G183200, TRITD5Bv1G098620, TRITD5Bv1G231900, TRITD2Av1G227700, TRITD4Av1G206080, TRITD3Av1G232670, TRITD4Av1G220530, TRITD7Av1G177840, TRITD5Av1G230850, TRITD2Bv1G079720, TRITD4Av1G169790, TRITD1Bv1G069650, TRITD3Bv1G164580, TRITD3Bv1G032780, TRITD2Av1G028320, TRITD3Bv1G075230, TRITD5Av1G199700,
TRITD5Av1G175350, TRITD4Av1G009540, TRITD4Bv1G037210, TRITD5Bv1G185980, TRITD4Bv1G165020, TRITD1Bv1G105630, TRITD6Bv1G143830, TRITD3Av1G183390, TRITD5Bv1G025760, TRITD1Av1G038200, TRITD4Av1G091280, TRITD6Av1G116530, TRITD5Bv1G021810, TRITD7Bv1G139220, TRITD2Bv1G089330, TRITD6Bv1G117190, TRITD4Bv1G102580, TRITD5Av1G024620, TRITD1Av1G179000, TRITD3Bv1G208360, TRITD4Av1G228390, TRITD2Av1G022310, TRITD3Bv1G276650, TRITD2Av1G034270, TRITD2Bv1G013420,
TRITD3Av1G205890, TRITD1Bv1G116960, TRITD2Av1G010220, TRITD6Bv1G117020, TRITD1Av1G062180, TRITD3Av1G218510, TRITD5Bv1G246450, TRITD3Bv1G282780, TRITD1Av1G026640, TRITD6Bv1G219390, TRITD2Av1G068750, TRITD2Bv1G043180, TRITD1Bv1G170830, TRITD3Bv1G181640, TRITD6Av1G219530, TRITD5Av1G203340, TRITD4Av1G191350, TRITD3Av1G052950, TRITD3Bv1G137960, TRITD2Bv1G190930, TRITD3Av1G028380, TRITD3Bv1G041540, TRITD1Bv1G208770, TRITD4Bv1G015190, TRITD4Bv1G132390,
TRITD1Bv1G182380, TRITD4Av1G038230, TRITD5Bv1G194510, TRITD1Bv1G220690, TRITD6Bv1G125140, TRITD1Bv1G165140, TRITD1Av1G107570, TRITD3Bv1G032800, TRITD1Av1G014100, TRITD2Av1G083500, TRITD4Bv1G166710, TRITD3Bv1G186570, TRITD1Av1G204150, TRITD2Av1G015150, TRITD4Bv1G016750, TRITD6Av1G131460, TRITD4Bv1G153570, TRITD1Av1G192070, TRITD5Av1G212580, TRITD5Bv1G198960, TRITD2Av1G019050, TRITD3Av1G069030, TRITD7Bv1G208560, TRITD5Av1G232700, TRITD5Av1G021630,
TRITD1Bv1G050750, TRITD6Av1G219880, TRITD1Av1G170890, TRITD1Bv1G118640, TRITD2Av1G030840, TRITD4Bv1G177880, TRITD7Av1G031110, TRITD3Av1G111000, TRITD1Bv1G004600, TRITD4Av1G189710, TRITD2Bv1G103360, TRITD5Bv1G239670, TRITD3Bv1G132740, TRITD5Bv1G165850, TRITD4Bv1G050440, TRITD2Av1G076270

Actin and tubulin folding (46):
TRITD5Bv1G043190, TRITD4Av1G020190, TRITD1Av1G222780, TRITD7Av1G010420, TRITD3Av1G043240, TRITD7Bv1G051870, TRITD2Bv1G221300, TRITD5Av1G013100, TRITD5Bv1G195290, TRITD5Av1G189060, TRITD1Bv1G127970, TRITD7Bv1G026620, TRITD7Av1G185820, TRITD4Av1G120450, TRITD7Bv1G151340, TRITD1Av1G133730, TRITD6Av1G221020, TRITD7Av1G193880, TRITD1Av1G137340, TRITD6Av1G001070, TRITD2Av1G258750, TRITD3Bv1G051540, TRITD4Bv1G076690, TRITD1Bv1G105280, TRITD5Av1G046060,
TRITD7Av1G015730, TRITD2Av1G132640, TRITD6Av1G044000, TRITD2Bv1G124710, TRITD4Bv1G180000, TRITD1Av1G003710, TRITD1Bv1G118160, TRITD5Bv1G010690, TRITD1Bv1G003420, TRITD6Bv1G221970, TRITD1Av1G117660, TRITD5Bv1G180170, TRITD4Av1G226760, TRITD7Bv1G134940, TRITD7Av1G229930, TRITD7Av1G076790, TRITD5Av1G200140, TRITD1Bv1G131920, TRITD4Bv1G150860, TRITD6Bv1G056370, TRITD4Av1G246670

Nuclear dynamics (31):
TRITD1Av1G028560, TRITD1Av1G046420, TRITD1Bv1G037920, TRITD1Bv1G043380, TRITD2Av1G202510, TRITD2Av1G272170, TRITD2Bv1G166040, TRITD2Bv1G235360, TRITD3Av1G067910, TRITD3Av1G089820, TRITD3Av1G138900, TRITD3Av1G194460, TRITD3Av1G230500, TRITD3Bv1G092300, TRITD3Bv1G126030, TRITD3Bv1G178020, TRITD3Bv1G215810, TRITD4Av1G252510, TRITD5Av1G009320, TRITD5Av1G156700, TRITD5Bv1G007490, TRITD5Bv1G145640, TRITD6Av1G051130, TRITD6Av1G173600, TRITD6Bv1G063490,
TRITD6Bv1G161130, TRITD7Av1G010270, TRITD7Av1G088140, TRITD7Av1G259130, TRITD7Bv1G062310, TRITD7Bv1G209390

Plastid movement (20):
TRITD1Av1G131780, TRITD1Av1G160090, TRITD1Av1G220730, TRITD1Bv1G126430, TRITD1Bv1G145580, TRITD1Bv1G218250, TRITD2Av1G052770, TRITD2Bv1G064500, TRITD3Av1G068250, TRITD3Av1G166770, TRITD3Av1G174000, TRITD3Bv1G075660, TRITD3Bv1G145060, TRITD3Bv1G154690, TRITD4Av1G015050, TRITD4Bv1G156470, TRITD5Av1G192770, TRITD5Bv1G185000, TRITD7Av1G055770, TRITD7Bv1G032030

Membrane-cell wall interface (5):
TRITD2Av1G010080 TRITD3Av1G232860 TRITD3Bv1G221030 TRITD4Av1G014320 TRITD4Bv1G155840

Endoplasmic membrane interface (47):
TRITD1Av1G113370, TRITD1Bv1G120320, TRITD2Av1G034270, TRITD2Av1G220250, TRITD2Av1G242830, TRITD2Bv1G007370, TRITD2Bv1G007400, TRITD2Bv1G007700, TRITD2Bv1G043180, TRITD2Bv1G075560, TRITD2Bv1G182730, TRITD2Bv1G203440, TRITD3Av1G009190, TRITD3Av1G259760, TRITD3Bv1G029360, TRITD3Bv1G247080, TRITD3Bv1G253140, TRITD3Bv1G274460, TRITD3Bv1G277730, TRITD3Bv1G277830, TRITD3Bv1G281140, TRITD3Bv1G283390, TRITD4Av1G008330, TRITD4Av1G260440, TRITD4Av1G263910,
TRITD4Bv1G193030, TRITD5Bv1G001630, TRITD5Bv1G002620, TRITD5Bv1G173720, TRITD6Av1G000920, TRITD6Av1G152730, TRITD6Av1G155340, TRITD6Av1G157650, TRITD6Bv1G139020, TRITD6Bv1G141230, TRITD6Bv1G144230, TRITD7Av1G153390, TRITD7Av1G154320, TRITD7Av1G273230, TRITD7Av1G273290, TRITD7Av1G273330, TRITD7Av1G273610, TRITD7Bv1G113970, TRITD7Bv1G114120, TRITD7Bv1G217620, TRITD7Bv1G225480, TRITD7Bv1G225550

MapMan bin: Cytoskeleton organisation
Identifier: 20
Child terms with annotated genes: Cytoskeleton organisation > microtubular network (209); Cytoskeleton organisation > microfilament network (216); Cytoskeleton organisation > actin and tubulin folding (46); Cytoskeleton organisation > nuclear dynamics (31); Cytoskeleton organisation > plastid movement (20); Cytoskeleton organisation > cytoskeleton-plasma membrane-cell wall interface (5); Cytoskeleton organisation > endoplasmic reticulum-cytoskeleton-plasma membrane interface (47)
